Protein lipoylation via exogenous pathway in Subsaximicrobium wynnwilliamsii

Class: Protein modification. Proteins placed by automatic annotation (unreviewed entries).

Sub-pathway: protein N(6)-(lipoyl)lysine from lipoate
Step 1 of 2: lipoate--protein ligase (EC 6.3.1.20). Genes: ESY86_19140 (A0A5C6ZCF7)
  L-lysyl-[lipoyl-carrier protein] + (R)-lipoate + ATP = N(6)-[(R)-lipoyl]-L-lysyl-[lipoyl-carrier protein] + AMP + diphosphate + H(+) [RHEA:49288]
